Amino acid metabolism > biosynthesis > shikimate family > tryptophan > anthranilate synthase heterodimer > subunit beta
Setaria italica, MapMan bin assignment (PLAZA 5.0)

Identifier: 4.1.5.3.1.2
Parent bin: Amino acid metabolism > biosynthesis > shikimate family > tryptophan > anthranilate synthase heterodimer

Genes assigned to this bin (2):
- Seita.7G126900
- Seita.9G115400
